Pathway: Arginine and proline metabolism - Prevotella jejuni
KEGG pathway pje00330
Organism: Prevotella jejuni (Prokaryotes > Bacteria > Bacteroidota > Prevotella)
Derived from the reference map by orthology, which does not show that the pathway is active here.
Class: Metabolism > Amino acid metabolism

[Reactions]
L-Arginine => Agmatine. L-Arginine <=> Agmatine + CO2 (R00566, EC 4.1.1.19). Catalysed by arginine decarboxylase: CRM71_00575.
N-Carbamoylputrescine => Putrescine. N-Carbamoylputrescine + H2O <=> Putrescine + CO2 + Ammonia (R01152, EC 3.5.1.53). Catalysed by N-carbamoylputrescine amidase: CRM71_05545.
Putrescine => N-Acetylputrescine. Acetyl-CoA + Putrescine <=> CoA + N-Acetylputrescine (R01154, EC 2.3.1.57). Catalysed by diamine N-acetyltransferase: CRM71_13695.
Agmatine => N1-[(S)-3-amino-3-carboxypropyl]agmatine. N1-[(S)-3-amino-3-carboxypropyl]agmatine + NADP+ + H2O <=> Agmatine + L-Aspartate 4-semialdehyde + NADPH + H+ (R13291, EC 1.5.1.55). Catalysed by carboxyaminopropylagmatine dehydrogenase: CRM71_03280.
N1-[(S)-3-amino-3-carboxypropyl]agmatine => N1-(3-Aminopropyl)agmatine. N1-[(S)-3-amino-3-carboxypropyl]agmatine <=> N1-(3-Aminopropyl)agmatine + CO2 (R13284, EC 4.1.1.127). Catalysed by carboxyaminopropylagmatine decarboxylase: nspC (CRM71_09615).
L-erythro-4-Hydroxyglutamate => (4R)-4-Hydroxy-2-oxoglutarate. L-erythro-4-Hydroxyglutamate + 2-Oxoglutarate <=> (4R)-4-Hydroxy-2-oxoglutarate + L-Glutamate (R05052, EC 2.6.1.1). Catalysed by aspartate aminotransferase: CRM71_02170, CRM71_10510.
